Organism: Morus notabilis
Source: PlantRegMap
Method: promoter scan with the factor's binding motif, no further support

Genes with the motif in their promoter (148):
L484_025705, L484_019025, L484_000212, L484_008473, L484_018049, L484_025721, L484_005959, L484_015732, L484_001852, L484_004621, L484_005760, L484_012132, L484_022574, Retrovirus-related, L484_020008, L484_011297, L484_025719, L484_012660, L484_022477, L484_023795, L484_013255, L484_004975, L484_022729, L484_022772, L484_019139,
L484_013981, L484_007660, L484_017228, L484_014782, L484_023741, L484_005620, L484_009852, L484_004652, L484_007499, L484_017362, L484_019482, L484_011512, L484_016709, L484_026892, L484_012263, L484_006533, L484_001015, L484_020899, L484_007555, L484_025575, L484_014627, L484_014987, L484_004086, L484_022382, L484_006499,
L484_025576, L484_015379, L484_011562, L484_024357, L484_024940, L484_017407, L484_003150, L484_024657, L484_016840, L484_000824, L484_001440, L484_021331, hypothetical, L484_025718, L484_015821, L484_021150, L484_007379, L484_019881, L484_010686, L484_009924, L484_015205, L484_002584, L484_008439, L484_000899, L484_004551,
L484_024346, L484_006534, L484_021213, L484_027842, L484_017771, L484_003475, L484_003633, L484_023685, L484_011141, L484_026938, L484_016056, L484_005831, L484_025813, L484_002305, L484_014019, L484_025361, L484_013119, L484_018375, L484_000816, L484_008697, L484_026831, L484_015872, L484_011519, L484_021674, L484_023026,
L484_025036, L484_009797, L484_018659, L484_022537, L484_003426, L484_027355, L484_014598, L484_014975, L484_015528, L484_000805, L484_002992, L484_004339, L484_019046, L484_020602, L484_019756, L484_010222, L484_020492, L484_010295, L484_011350, L484_013018, L484_022880, L484_018745, L484_025101, L484_009556, L484_002201,
L484_011511, L484_023686, L484_026538, Hexaprenyldihydroxybenzoate, L484_014626, L484_021858, L484_015226, L484_003038, L484_019445, L484_011748, L484_009640, L484_008539, L484_015427, L484_015513, L484_007560, L484_019975, L484_004114, L484_016452, L484_012402, L484_024505, L484_003305, L484_014465, L484_020331

Regulon: L484_009381 targets
